Succinyl-CoA degradation in Mycobacterium botniense

Class: Ketone metabolism. Proteins placed by automatic annotation (unreviewed entries).

Other members. Genes: MBOT_08970 (A0A7I9XU54)
